Organism: Puniceibacterium sediminis. Proteins placed by automatic annotation (unreviewed entries).

Sub-pathway: heme A from heme O
Step 1 of 1: heme a synthase (EC 1.17.99.9). Genes: ctaA (SAMN06265370_112132, A0A238XS87)
  Fe(II)-heme o + 2 A + H2O = Fe(II)-heme a + 2 AH2 [RHEA:63388]

Pathway: heme A biosynthesis (porphyrin-containing compound metabolism) in Puniceibacterium sediminis.
